MapMan bin: Amino acid metabolism > biosynthesis > pyruvate family > pyruvate-derived amino acids > leucine > isopropylmalate isomerase dimer
Species: Cyanidioschyzon merolae
Database: MapMan bin assignment (Mercator4 X4, Ensembl Plants 39)
Identifier: 4.1.3.2.5.2
Parent bin: Amino acid metabolism > biosynthesis > pyruvate family > pyruvate-derived amino acids > leucine
Child terms with annotated genes: Amino acid metabolism > biosynthesis > pyruvate family > pyruvate-derived amino acids > leucine > isopropylmalate isomerase dimer > large subunit (1); Amino acid metabolism > biosynthesis > pyruvate family > pyruvate-derived amino acids > leucine > isopropylmalate isomerase dimer > small subunit (1)

Amino acid metabolism > biosynthesis > pyruvate family > pyruvate-derived amino acids > leucine > isopropylmalate isomerase dimer > large subunit (1):
CYME_CMS078C

Amino acid metabolism > biosynthesis > pyruvate family > pyruvate-derived amino acids > leucine > isopropylmalate isomerase dimer > small subunit (1):
- CMO094C
